MapMan bin: Solute transport > channels > calcium-permeable channel (OSCA)
Species: Populus trichocarpa
Database: MapMan bin assignment (PLAZA 5.0)
Identifier: 24.3.7
Parent bin: Solute transport > channels

Genes assigned to this bin (17):
LOC7463061 LOC7491890 LOC7498191 LOC7489888 Potri.011G009801 LOC18097335 LOC18109321 LOC7462778 LOC7462068 LOC18099138 LOC7484537 LOC7470814 LOC18094094 LOC7481557 LOC7467243 LOC18097334 LOC7462583
